A KEGG organism pathway
Organism: Aneurinibacillus uraniidurans (Prokaryotes > Bacteria > Bacilli > Aneurinibacillus)
Derived from the reference map by orthology, which does not show that the pathway is active here.
Only part of this genome's gene assignments is listed here.

Reactions:
- beta-Alanine <=> 3-Oxopropanoate. beta-Alanine + 2-Oxoglutarate <=> 3-Oxopropanoate + L-Glutamate (R00908, EC 2.6.1.19). Catalysed by 4-aminobutyrate aminotransferase / (S)-3-amino-2-methylpropionate transaminase / 5-aminovalerate transaminase: gabT (PO771_13260), gabT (PO771_16485).
- beta-Alanine => Pantothenate. ATP + (R)-Pantoate + beta-Alanine <=> AMP + Diphosphate + Pantothenate (R02473, EC 6.3.2.1). Catalysed by pantoate--beta-alanine ligase: panC (PO771_12435).
- L-Aspartate => beta-Alanine. L-Aspartate <=> beta-Alanine + CO2 (R00489, EC 4.1.1.11). Catalysed by aspartate 1-decarboxylase: panD (PO771_12430).

Name of this pathway: beta-Alanine metabolism - Aneurinibacillus uraniidurans
KEGG pathway aud00410
Class: Metabolism > Metabolism of other amino acids
